Target: Tnc
Organism: Mus musculus (translated from human by orthology)
Evidence: text mining, prediction, high-throughput screens or automatic expansion of pathway diagrams; not curated as such by hand
Identifier: Q80YX1
Protein name: Tenascin

Text-mined or predicted regulation:
1. Ar (Androgen receptor) regulates transcription of Tnc [HTRIdb, ReMap, DoRothEA confidence D; PMID 20610535]
2. Egr1 (Early growth response protein 1) induces transcription of Tnc [GEREDB; PMID 11741812]
3. Evx1 (Homeobox even-skipped homolog protein 1) induces transcription of Tnc [ExTRI, GEREDB; PMID 1372434]
4. Gli2 (Transcription activator GLI2) induces transcription of Tnc [TFactS, DoRothEA confidence D; PMID 14691458]
5. Hoxb5 (Homeobox protein Hox-B5) induces transcription of Tnc [GEREDB; PMID 17127343]
6. Pax6 (Paired box protein Pax-6) induces transcription of Tnc [GEREDB; PMID 17264084]
7. Transcription factors without a cited paper, each regulates transcription of Tnc: Ctcf, Foxa1, Foxp1, Gata3, Stat1, Tfap2c [PAZAR, DoRothEA confidence D]; Eomes, Fos, Foxm1, Mef2a, Runx2, Tp63, Znf750 [ReMap, DoRothEA confidence D]; Erg, Sp3 [RegNetwork, TRED, DoRothEA confidence D]; Fosl2 [JASPAR, ReMap, DoRothEA confidence C]; Nfic [HOCOMOCO, ReMap, DoRothEA confidence C]; Taf7 [ENCODE-distal]; Tal1 [HOCOMOCO, PAZAR, DoRothEA confidence C]; Vdr [ARACNe-GTEx, ReMap, DoRothEA confidence C]